Butanoate metabolism in Allofranklinella schreckenbergeri
Subsystem of 1076744.3 (emmamglass/ProbioticsAndWomensHealth), a genome-scale metabolic model of Allofranklinella schreckenbergeri. It holds 3 reactions and 3 genes.
The model file names no subsystems; reactions are grouped by the subsystem or pathway that their identifiers have in BiGG, VMH, KEGG or MetaCyc, so a group may be only a fragment of its pathway.
Identifiers like drg:H9K76_21085 are KEGG genes, often of other species, which seem to stand in for this genome's matching genes.

reaction | equation | compartment | EC | gene rule | PMID
rxn34627_c: butanal dehydrogenase | Butanal + NAD + CoA ⇌ NADH + H+ + Butyryl-CoA | cytosol | 1.2.1.10, 1.2.1.57, 1.2.1.87 | drg:H9K76_21085 | -
rxn00871_c: Butanoyl-Coa:Phosphate Butanoyltransferase | Butyryl-CoA + Phosphate ⇌ Butanoylphosphate + CoA | cytosol | 2.3.1.19 | pgv:SL003B_3670 | -
rxn25216_c: RXN-8889 | 4-Hydroxybutanoate + Acetyl-CoA ⇌ 4-Hydroxybutyryl-CoA + Acetate | cytosol | 2.8.3.- | dey:HYN24_01400 | -